AGORA2 Lachnospiraceae nov ERR2221181: Urea cycle
Organism: Lachnospiraceae nov ERR2221181
5 reactions and 6 genes.
Reactions are grouped by the subsystem they have in other AGORA2 strains.

- Acetyl-CoA + L-glutamate → N-acetyl-L-glutamate(2-) + Coenzyme A + proton in the cytoplasm. N-acetylglutamate synthase (EC 2.3.1.1), encoded by ERR2221181.contigs.RAST.CDS.2802.
- N(2)-acetyl-L-ornithine + Water ⇌ Acetate + Ornithine in the cytoplasm. Acetylornithine deacetylase, reversible (EC 3.5.1.14, 3.5.1.16), encoded by ERR2221181.contigs.RAST.CDS.541 or ERR2221181.contigs.RAST.CDS.536.
- Carbamoyl phosphate + Ornithine ⇌ L-citrulline + proton + hydrogenphosphate in the cytoplasm. ornithine carbamoyltransferase (EC 2.1.3.3), encoded by ERR2221181.contigs.RAST.CDS.540 or ERR2221181.contigs.RAST.CDS.1199.
- 2-acetamido-5-oxopentanoate + Nicotinamide adenine dinucleotide phosphate + hydrogenphosphate ⇌ N-acetyl-L-gamma-glutamyl phosphate(3-) + proton + Nicotinamide adenine dinucleotide phosphate - reduced in the cytoplasm. N-acetyl-g-glutamyl-phosphate reductase (EC 1.2.1.38), encoded by ERR2221181.contigs.RAST.CDS.2801.
- L-Glutamate 5-semialdehyde → 1-Pyrroline-5-carboxylate + Water + proton in the cytoplasm. L-Glutamate 5-Semialdehyde Dehydratase (Spontaneous), no gene assigned.

Genes: ERR2221181.contigs.RAST.CDS.2802, ERR2221181.contigs.RAST.CDS.541, ERR2221181.contigs.RAST.CDS.536, ERR2221181.contigs.RAST.CDS.2801, ERR2221181.contigs.RAST.CDS.540, ERR2221181.contigs.RAST.CDS.1199